# Tp57577_TGAC_v2_gene17993 targets (part 1 of 2)

Organism: Trifolium pratense
Source: PlantRegMap
Method: promoter scan with the factor's binding motif, no further support

Genes with the motif in their promoter (1938):
Tp57577_TGAC_v2_gene10008 Tp57577_TGAC_v2_gene10020 Tp57577_TGAC_v2_gene10034 Tp57577_TGAC_v2_gene10086 Tp57577_TGAC_v2_gene10104 Tp57577_TGAC_v2_gene10175 Tp57577_TGAC_v2_gene10196 Tp57577_TGAC_v2_gene10228 Tp57577_TGAC_v2_gene10281 Tp57577_TGAC_v2_gene10284 Tp57577_TGAC_v2_gene10288 Tp57577_TGAC_v2_gene10296 Tp57577_TGAC_v2_gene10452 Tp57577_TGAC_v2_gene10490 Tp57577_TGAC_v2_gene10506 Tp57577_TGAC_v2_gene10525 Tp57577_TGAC_v2_gene10546 Tp57577_TGAC_v2_gene10595 Tp57577_TGAC_v2_gene10664 Tp57577_TGAC_v2_gene10755 Tp57577_TGAC_v2_gene1078 Tp57577_TGAC_v2_gene10784 Tp57577_TGAC_v2_gene10785 Tp57577_TGAC_v2_gene10808 Tp57577_TGAC_v2_gene1089
Tp57577_TGAC_v2_gene10898 Tp57577_TGAC_v2_gene10914 Tp57577_TGAC_v2_gene10932 Tp57577_TGAC_v2_gene10959 Tp57577_TGAC_v2_gene10968 Tp57577_TGAC_v2_gene10999 Tp57577_TGAC_v2_gene11000 Tp57577_TGAC_v2_gene11008 Tp57577_TGAC_v2_gene11009 Tp57577_TGAC_v2_gene11025 Tp57577_TGAC_v2_gene11035 Tp57577_TGAC_v2_gene1108 Tp57577_TGAC_v2_gene11084 Tp57577_TGAC_v2_gene11091 Tp57577_TGAC_v2_gene11092 Tp57577_TGAC_v2_gene11104 Tp57577_TGAC_v2_gene11108 Tp57577_TGAC_v2_gene11111 Tp57577_TGAC_v2_gene11127 Tp57577_TGAC_v2_gene11130 Tp57577_TGAC_v2_gene11182 Tp57577_TGAC_v2_gene11191 Tp57577_TGAC_v2_gene11212 Tp57577_TGAC_v2_gene11261 Tp57577_TGAC_v2_gene11276
Tp57577_TGAC_v2_gene11277 Tp57577_TGAC_v2_gene11279 Tp57577_TGAC_v2_gene11285 Tp57577_TGAC_v2_gene11311 Tp57577_TGAC_v2_gene11313 Tp57577_TGAC_v2_gene11323 Tp57577_TGAC_v2_gene11352 Tp57577_TGAC_v2_gene11355 Tp57577_TGAC_v2_gene11367 Tp57577_TGAC_v2_gene11370 Tp57577_TGAC_v2_gene11378 Tp57577_TGAC_v2_gene1139 Tp57577_TGAC_v2_gene11391 Tp57577_TGAC_v2_gene11420 Tp57577_TGAC_v2_gene11426 Tp57577_TGAC_v2_gene1147 Tp57577_TGAC_v2_gene11492 Tp57577_TGAC_v2_gene11539 Tp57577_TGAC_v2_gene11541 Tp57577_TGAC_v2_gene11548 Tp57577_TGAC_v2_gene11578 Tp57577_TGAC_v2_gene11581 Tp57577_TGAC_v2_gene11593 Tp57577_TGAC_v2_gene11621 Tp57577_TGAC_v2_gene11642
Tp57577_TGAC_v2_gene11654 Tp57577_TGAC_v2_gene1166 Tp57577_TGAC_v2_gene11712 Tp57577_TGAC_v2_gene11740 Tp57577_TGAC_v2_gene11768 Tp57577_TGAC_v2_gene11774 Tp57577_TGAC_v2_gene11800 Tp57577_TGAC_v2_gene11866 Tp57577_TGAC_v2_gene11868 Tp57577_TGAC_v2_gene11881 Tp57577_TGAC_v2_gene11910 Tp57577_TGAC_v2_gene11955 Tp57577_TGAC_v2_gene11957 Tp57577_TGAC_v2_gene11959 Tp57577_TGAC_v2_gene11972 Tp57577_TGAC_v2_gene12006 Tp57577_TGAC_v2_gene12013 Tp57577_TGAC_v2_gene12031 Tp57577_TGAC_v2_gene12043 Tp57577_TGAC_v2_gene12046 Tp57577_TGAC_v2_gene12088 Tp57577_TGAC_v2_gene12101 Tp57577_TGAC_v2_gene12129 Tp57577_TGAC_v2_gene12161 Tp57577_TGAC_v2_gene12255
Tp57577_TGAC_v2_gene12309 Tp57577_TGAC_v2_gene1232 Tp57577_TGAC_v2_gene12361 Tp57577_TGAC_v2_gene12364 Tp57577_TGAC_v2_gene12382 Tp57577_TGAC_v2_gene12384 Tp57577_TGAC_v2_gene12393 Tp57577_TGAC_v2_gene12395 Tp57577_TGAC_v2_gene12401 Tp57577_TGAC_v2_gene12420 Tp57577_TGAC_v2_gene12439 Tp57577_TGAC_v2_gene12461 Tp57577_TGAC_v2_gene12464 Tp57577_TGAC_v2_gene12502 Tp57577_TGAC_v2_gene1254 Tp57577_TGAC_v2_gene12541 Tp57577_TGAC_v2_gene12549 Tp57577_TGAC_v2_gene12610 Tp57577_TGAC_v2_gene12613 Tp57577_TGAC_v2_gene12721 Tp57577_TGAC_v2_gene12726 Tp57577_TGAC_v2_gene12732 Tp57577_TGAC_v2_gene1279 Tp57577_TGAC_v2_gene12797 Tp57577_TGAC_v2_gene12821
Tp57577_TGAC_v2_gene12822 Tp57577_TGAC_v2_gene12872 Tp57577_TGAC_v2_gene1290 Tp57577_TGAC_v2_gene12942 Tp57577_TGAC_v2_gene12966 Tp57577_TGAC_v2_gene12992 Tp57577_TGAC_v2_gene13033 Tp57577_TGAC_v2_gene13051 Tp57577_TGAC_v2_gene13067 Tp57577_TGAC_v2_gene13132 Tp57577_TGAC_v2_gene13158 Tp57577_TGAC_v2_gene13161 Tp57577_TGAC_v2_gene13167 Tp57577_TGAC_v2_gene1322 Tp57577_TGAC_v2_gene1325 Tp57577_TGAC_v2_gene13261 Tp57577_TGAC_v2_gene13298 Tp57577_TGAC_v2_gene13323 Tp57577_TGAC_v2_gene13347 Tp57577_TGAC_v2_gene13353 Tp57577_TGAC_v2_gene13354 Tp57577_TGAC_v2_gene134 Tp57577_TGAC_v2_gene13415 Tp57577_TGAC_v2_gene13476 Tp57577_TGAC_v2_gene13478
Tp57577_TGAC_v2_gene13497 Tp57577_TGAC_v2_gene13502 Tp57577_TGAC_v2_gene13504 Tp57577_TGAC_v2_gene13508 Tp57577_TGAC_v2_gene13509 Tp57577_TGAC_v2_gene13517 Tp57577_TGAC_v2_gene13541 Tp57577_TGAC_v2_gene13562 Tp57577_TGAC_v2_gene1359 Tp57577_TGAC_v2_gene136 Tp57577_TGAC_v2_gene13600 Tp57577_TGAC_v2_gene13668 Tp57577_TGAC_v2_gene13671 Tp57577_TGAC_v2_gene13744 Tp57577_TGAC_v2_gene1376 Tp57577_TGAC_v2_gene13779 Tp57577_TGAC_v2_gene13853 Tp57577_TGAC_v2_gene13862 Tp57577_TGAC_v2_gene13876 Tp57577_TGAC_v2_gene1388 Tp57577_TGAC_v2_gene13898 Tp57577_TGAC_v2_gene13913 Tp57577_TGAC_v2_gene1392 Tp57577_TGAC_v2_gene13927 Tp57577_TGAC_v2_gene13935
Tp57577_TGAC_v2_gene13939 Tp57577_TGAC_v2_gene13988 Tp57577_TGAC_v2_gene14003 Tp57577_TGAC_v2_gene14004 Tp57577_TGAC_v2_gene14042 Tp57577_TGAC_v2_gene14062 Tp57577_TGAC_v2_gene14086 Tp57577_TGAC_v2_gene14088 Tp57577_TGAC_v2_gene14110 Tp57577_TGAC_v2_gene14114 Tp57577_TGAC_v2_gene14116 Tp57577_TGAC_v2_gene14140 Tp57577_TGAC_v2_gene14159 Tp57577_TGAC_v2_gene14173 Tp57577_TGAC_v2_gene14204 Tp57577_TGAC_v2_gene14217 Tp57577_TGAC_v2_gene14224 Tp57577_TGAC_v2_gene14235 Tp57577_TGAC_v2_gene14242 Tp57577_TGAC_v2_gene14244 Tp57577_TGAC_v2_gene14261 Tp57577_TGAC_v2_gene14262 Tp57577_TGAC_v2_gene14278 Tp57577_TGAC_v2_gene14292 Tp57577_TGAC_v2_gene14293
Tp57577_TGAC_v2_gene14303 Tp57577_TGAC_v2_gene14375 Tp57577_TGAC_v2_gene14400 Tp57577_TGAC_v2_gene14423 Tp57577_TGAC_v2_gene14523 Tp57577_TGAC_v2_gene1453 Tp57577_TGAC_v2_gene14531 Tp57577_TGAC_v2_gene14541 Tp57577_TGAC_v2_gene14549 Tp57577_TGAC_v2_gene14556 Tp57577_TGAC_v2_gene14576 Tp57577_TGAC_v2_gene14588 Tp57577_TGAC_v2_gene14611 Tp57577_TGAC_v2_gene14618 Tp57577_TGAC_v2_gene14625 Tp57577_TGAC_v2_gene14634 Tp57577_TGAC_v2_gene14677 Tp57577_TGAC_v2_gene14700 Tp57577_TGAC_v2_gene14701 Tp57577_TGAC_v2_gene14721 Tp57577_TGAC_v2_gene14722 Tp57577_TGAC_v2_gene14751 Tp57577_TGAC_v2_gene14784 Tp57577_TGAC_v2_gene14801 Tp57577_TGAC_v2_gene14805
Tp57577_TGAC_v2_gene14815 Tp57577_TGAC_v2_gene14817 Tp57577_TGAC_v2_gene14837 Tp57577_TGAC_v2_gene14841 Tp57577_TGAC_v2_gene14855 Tp57577_TGAC_v2_gene14865 Tp57577_TGAC_v2_gene14888 Tp57577_TGAC_v2_gene149 Tp57577_TGAC_v2_gene14915 Tp57577_TGAC_v2_gene14937 Tp57577_TGAC_v2_gene14950 Tp57577_TGAC_v2_gene14969 Tp57577_TGAC_v2_gene15064 Tp57577_TGAC_v2_gene15066 Tp57577_TGAC_v2_gene15067 Tp57577_TGAC_v2_gene15069 Tp57577_TGAC_v2_gene15088 Tp57577_TGAC_v2_gene15093 Tp57577_TGAC_v2_gene15102 Tp57577_TGAC_v2_gene15117 Tp57577_TGAC_v2_gene1512 Tp57577_TGAC_v2_gene15121 Tp57577_TGAC_v2_gene15146 Tp57577_TGAC_v2_gene15194 Tp57577_TGAC_v2_gene15210
Tp57577_TGAC_v2_gene15218 Tp57577_TGAC_v2_gene15219 Tp57577_TGAC_v2_gene15241 Tp57577_TGAC_v2_gene15243 Tp57577_TGAC_v2_gene15244 Tp57577_TGAC_v2_gene15256 Tp57577_TGAC_v2_gene15315 Tp57577_TGAC_v2_gene15327 Tp57577_TGAC_v2_gene15341 Tp57577_TGAC_v2_gene15349 Tp57577_TGAC_v2_gene1536 Tp57577_TGAC_v2_gene15364 Tp57577_TGAC_v2_gene15395 Tp57577_TGAC_v2_gene15409 Tp57577_TGAC_v2_gene1542 Tp57577_TGAC_v2_gene15444 Tp57577_TGAC_v2_gene1546 Tp57577_TGAC_v2_gene15463 Tp57577_TGAC_v2_gene1548 Tp57577_TGAC_v2_gene15488 Tp57577_TGAC_v2_gene155 Tp57577_TGAC_v2_gene15530 Tp57577_TGAC_v2_gene15535 Tp57577_TGAC_v2_gene15552 Tp57577_TGAC_v2_gene15556
Tp57577_TGAC_v2_gene15560 Tp57577_TGAC_v2_gene15568 Tp57577_TGAC_v2_gene15572 Tp57577_TGAC_v2_gene15576 Tp57577_TGAC_v2_gene15619 Tp57577_TGAC_v2_gene15627 Tp57577_TGAC_v2_gene15641 Tp57577_TGAC_v2_gene15664 Tp57577_TGAC_v2_gene15673 Tp57577_TGAC_v2_gene15683 Tp57577_TGAC_v2_gene15739 Tp57577_TGAC_v2_gene15752 Tp57577_TGAC_v2_gene15759 Tp57577_TGAC_v2_gene15802 Tp57577_TGAC_v2_gene15812 Tp57577_TGAC_v2_gene1587 Tp57577_TGAC_v2_gene15888 Tp57577_TGAC_v2_gene15894 Tp57577_TGAC_v2_gene15949 Tp57577_TGAC_v2_gene15994 Tp57577_TGAC_v2_gene16012 Tp57577_TGAC_v2_gene16039 Tp57577_TGAC_v2_gene16052 Tp57577_TGAC_v2_gene1606 Tp57577_TGAC_v2_gene16094
Tp57577_TGAC_v2_gene161 Tp57577_TGAC_v2_gene16101 Tp57577_TGAC_v2_gene16110 Tp57577_TGAC_v2_gene16118 Tp57577_TGAC_v2_gene16143 Tp57577_TGAC_v2_gene16161 Tp57577_TGAC_v2_gene16162 Tp57577_TGAC_v2_gene16192 Tp57577_TGAC_v2_gene16205 Tp57577_TGAC_v2_gene16249 Tp57577_TGAC_v2_gene16276 Tp57577_TGAC_v2_gene1628 Tp57577_TGAC_v2_gene16303 Tp57577_TGAC_v2_gene1631 Tp57577_TGAC_v2_gene16313 Tp57577_TGAC_v2_gene16346 Tp57577_TGAC_v2_gene16362 Tp57577_TGAC_v2_gene16382 Tp57577_TGAC_v2_gene16464 Tp57577_TGAC_v2_gene16488 Tp57577_TGAC_v2_gene16500 Tp57577_TGAC_v2_gene16532 Tp57577_TGAC_v2_gene16537 Tp57577_TGAC_v2_gene16550 Tp57577_TGAC_v2_gene16620
Tp57577_TGAC_v2_gene16636 Tp57577_TGAC_v2_gene16659 Tp57577_TGAC_v2_gene16662 Tp57577_TGAC_v2_gene16680 Tp57577_TGAC_v2_gene16691 Tp57577_TGAC_v2_gene1670 Tp57577_TGAC_v2_gene16758 Tp57577_TGAC_v2_gene1676 Tp57577_TGAC_v2_gene16814 Tp57577_TGAC_v2_gene16870 Tp57577_TGAC_v2_gene16880 Tp57577_TGAC_v2_gene16902 Tp57577_TGAC_v2_gene16906 Tp57577_TGAC_v2_gene1694 Tp57577_TGAC_v2_gene16979 Tp57577_TGAC_v2_gene1699 Tp57577_TGAC_v2_gene16994 Tp57577_TGAC_v2_gene17006 Tp57577_TGAC_v2_gene17026 Tp57577_TGAC_v2_gene17035 Tp57577_TGAC_v2_gene17049 Tp57577_TGAC_v2_gene17073 Tp57577_TGAC_v2_gene17097 Tp57577_TGAC_v2_gene17149 Tp57577_TGAC_v2_gene17150
Tp57577_TGAC_v2_gene17158 Tp57577_TGAC_v2_gene17159 Tp57577_TGAC_v2_gene1717 Tp57577_TGAC_v2_gene17202 Tp57577_TGAC_v2_gene17268 Tp57577_TGAC_v2_gene17297 Tp57577_TGAC_v2_gene1732 Tp57577_TGAC_v2_gene17340 Tp57577_TGAC_v2_gene1735 Tp57577_TGAC_v2_gene17358 Tp57577_TGAC_v2_gene17404 Tp57577_TGAC_v2_gene1742 Tp57577_TGAC_v2_gene17445 Tp57577_TGAC_v2_gene17448 Tp57577_TGAC_v2_gene17471 Tp57577_TGAC_v2_gene1748 Tp57577_TGAC_v2_gene17487 Tp57577_TGAC_v2_gene17498 Tp57577_TGAC_v2_gene17537 Tp57577_TGAC_v2_gene17546 Tp57577_TGAC_v2_gene17555 Tp57577_TGAC_v2_gene17558 Tp57577_TGAC_v2_gene17561 Tp57577_TGAC_v2_gene17574 Tp57577_TGAC_v2_gene176
Tp57577_TGAC_v2_gene17630 Tp57577_TGAC_v2_gene17643 Tp57577_TGAC_v2_gene17653 Tp57577_TGAC_v2_gene17660 Tp57577_TGAC_v2_gene17661 Tp57577_TGAC_v2_gene17667 Tp57577_TGAC_v2_gene17707 Tp57577_TGAC_v2_gene1771 Tp57577_TGAC_v2_gene17713 Tp57577_TGAC_v2_gene17733 Tp57577_TGAC_v2_gene17739 Tp57577_TGAC_v2_gene17752 Tp57577_TGAC_v2_gene17791 Tp57577_TGAC_v2_gene1792 Tp57577_TGAC_v2_gene17923 Tp57577_TGAC_v2_gene17969 Tp57577_TGAC_v2_gene17984 Tp57577_TGAC_v2_gene17992 Tp57577_TGAC_v2_gene18004 Tp57577_TGAC_v2_gene18005 Tp57577_TGAC_v2_gene18041 Tp57577_TGAC_v2_gene18105 Tp57577_TGAC_v2_gene18111 Tp57577_TGAC_v2_gene18125 Tp57577_TGAC_v2_gene1813
Tp57577_TGAC_v2_gene18135 Tp57577_TGAC_v2_gene18148 Tp57577_TGAC_v2_gene18237 Tp57577_TGAC_v2_gene18259 Tp57577_TGAC_v2_gene18298 Tp57577_TGAC_v2_gene18307 Tp57577_TGAC_v2_gene18320 Tp57577_TGAC_v2_gene18338 Tp57577_TGAC_v2_gene1834 Tp57577_TGAC_v2_gene18360 Tp57577_TGAC_v2_gene18376 Tp57577_TGAC_v2_gene18391 Tp57577_TGAC_v2_gene18401 Tp57577_TGAC_v2_gene18476 Tp57577_TGAC_v2_gene18524 Tp57577_TGAC_v2_gene18525 Tp57577_TGAC_v2_gene18571 Tp57577_TGAC_v2_gene18596 Tp57577_TGAC_v2_gene18653 Tp57577_TGAC_v2_gene1869 Tp57577_TGAC_v2_gene18734 Tp57577_TGAC_v2_gene18798 Tp57577_TGAC_v2_gene18815 Tp57577_TGAC_v2_gene18819 Tp57577_TGAC_v2_gene1887
Tp57577_TGAC_v2_gene18880 Tp57577_TGAC_v2_gene18887 Tp57577_TGAC_v2_gene18889 Tp57577_TGAC_v2_gene18897 Tp57577_TGAC_v2_gene18943 Tp57577_TGAC_v2_gene18949 Tp57577_TGAC_v2_gene18977 Tp57577_TGAC_v2_gene18993 Tp57577_TGAC_v2_gene19062 Tp57577_TGAC_v2_gene1908 Tp57577_TGAC_v2_gene19083 Tp57577_TGAC_v2_gene1909 Tp57577_TGAC_v2_gene19095 Tp57577_TGAC_v2_gene19115 Tp57577_TGAC_v2_gene19151 Tp57577_TGAC_v2_gene19163 Tp57577_TGAC_v2_gene1918 Tp57577_TGAC_v2_gene19220 Tp57577_TGAC_v2_gene19223 Tp57577_TGAC_v2_gene19249 Tp57577_TGAC_v2_gene19258 Tp57577_TGAC_v2_gene19285 Tp57577_TGAC_v2_gene19317 Tp57577_TGAC_v2_gene19340 Tp57577_TGAC_v2_gene19357
Tp57577_TGAC_v2_gene19386 Tp57577_TGAC_v2_gene19395 Tp57577_TGAC_v2_gene19399 Tp57577_TGAC_v2_gene19419 Tp57577_TGAC_v2_gene19422 Tp57577_TGAC_v2_gene19457 Tp57577_TGAC_v2_gene19498 Tp57577_TGAC_v2_gene19502 Tp57577_TGAC_v2_gene1953 Tp57577_TGAC_v2_gene19547 Tp57577_TGAC_v2_gene19602 Tp57577_TGAC_v2_gene19652 Tp57577_TGAC_v2_gene19678 Tp57577_TGAC_v2_gene19697 Tp57577_TGAC_v2_gene19722 Tp57577_TGAC_v2_gene19784 Tp57577_TGAC_v2_gene19824 Tp57577_TGAC_v2_gene19869 Tp57577_TGAC_v2_gene19886 Tp57577_TGAC_v2_gene19889 Tp57577_TGAC_v2_gene19891 Tp57577_TGAC_v2_gene19902 Tp57577_TGAC_v2_gene19918 Tp57577_TGAC_v2_gene19928 Tp57577_TGAC_v2_gene19932
Tp57577_TGAC_v2_gene19948 Tp57577_TGAC_v2_gene19950 Tp57577_TGAC_v2_gene19956 Tp57577_TGAC_v2_gene19968 Tp57577_TGAC_v2_gene19998 Tp57577_TGAC_v2_gene19999 Tp57577_TGAC_v2_gene2 Tp57577_TGAC_v2_gene20 Tp57577_TGAC_v2_gene20001 Tp57577_TGAC_v2_gene20017 Tp57577_TGAC_v2_gene20018 Tp57577_TGAC_v2_gene2003 Tp57577_TGAC_v2_gene20043 Tp57577_TGAC_v2_gene20046 Tp57577_TGAC_v2_gene20058 Tp57577_TGAC_v2_gene20074 Tp57577_TGAC_v2_gene20089 Tp57577_TGAC_v2_gene20093 Tp57577_TGAC_v2_gene20129 Tp57577_TGAC_v2_gene20137 Tp57577_TGAC_v2_gene20144 Tp57577_TGAC_v2_gene20165 Tp57577_TGAC_v2_gene2017 Tp57577_TGAC_v2_gene20173 Tp57577_TGAC_v2_gene202
Tp57577_TGAC_v2_gene2020 Tp57577_TGAC_v2_gene20290 Tp57577_TGAC_v2_gene20395 Tp57577_TGAC_v2_gene20404 Tp57577_TGAC_v2_gene20409 Tp57577_TGAC_v2_gene20424 Tp57577_TGAC_v2_gene20437 Tp57577_TGAC_v2_gene20454 Tp57577_TGAC_v2_gene20469 Tp57577_TGAC_v2_gene20477 Tp57577_TGAC_v2_gene20486 Tp57577_TGAC_v2_gene20511 Tp57577_TGAC_v2_gene20546 Tp57577_TGAC_v2_gene20550 Tp57577_TGAC_v2_gene20553 Tp57577_TGAC_v2_gene20554 Tp57577_TGAC_v2_gene20566 Tp57577_TGAC_v2_gene20569 Tp57577_TGAC_v2_gene2060 Tp57577_TGAC_v2_gene20602 Tp57577_TGAC_v2_gene207 Tp57577_TGAC_v2_gene2071 Tp57577_TGAC_v2_gene20767 Tp57577_TGAC_v2_gene20769 Tp57577_TGAC_v2_gene20773
Tp57577_TGAC_v2_gene20777 Tp57577_TGAC_v2_gene20786 Tp57577_TGAC_v2_gene20801 Tp57577_TGAC_v2_gene20807 Tp57577_TGAC_v2_gene20812 Tp57577_TGAC_v2_gene20825 Tp57577_TGAC_v2_gene20827 Tp57577_TGAC_v2_gene20851 Tp57577_TGAC_v2_gene20855 Tp57577_TGAC_v2_gene20857 Tp57577_TGAC_v2_gene20867 Tp57577_TGAC_v2_gene20874 Tp57577_TGAC_v2_gene20876 Tp57577_TGAC_v2_gene20888 Tp57577_TGAC_v2_gene20895 Tp57577_TGAC_v2_gene20938 Tp57577_TGAC_v2_gene20976 Tp57577_TGAC_v2_gene21019 Tp57577_TGAC_v2_gene21030 Tp57577_TGAC_v2_gene21084 Tp57577_TGAC_v2_gene21093 Tp57577_TGAC_v2_gene21096 Tp57577_TGAC_v2_gene21149 Tp57577_TGAC_v2_gene21157 Tp57577_TGAC_v2_gene2118
Tp57577_TGAC_v2_gene21190 Tp57577_TGAC_v2_gene21194 Tp57577_TGAC_v2_gene21198 Tp57577_TGAC_v2_gene2120 Tp57577_TGAC_v2_gene21202 Tp57577_TGAC_v2_gene21204 Tp57577_TGAC_v2_gene21209 Tp57577_TGAC_v2_gene21220 Tp57577_TGAC_v2_gene21239 Tp57577_TGAC_v2_gene21265 Tp57577_TGAC_v2_gene21267 Tp57577_TGAC_v2_gene21285 Tp57577_TGAC_v2_gene21312 Tp57577_TGAC_v2_gene2136 Tp57577_TGAC_v2_gene21380 Tp57577_TGAC_v2_gene21386 Tp57577_TGAC_v2_gene21388 Tp57577_TGAC_v2_gene21408 Tp57577_TGAC_v2_gene21434 Tp57577_TGAC_v2_gene21438 Tp57577_TGAC_v2_gene21450 Tp57577_TGAC_v2_gene21457 Tp57577_TGAC_v2_gene21464 Tp57577_TGAC_v2_gene21469 Tp57577_TGAC_v2_gene21477
Tp57577_TGAC_v2_gene21479 Tp57577_TGAC_v2_gene2150 Tp57577_TGAC_v2_gene21503 Tp57577_TGAC_v2_gene2152 Tp57577_TGAC_v2_gene21522 Tp57577_TGAC_v2_gene21549 Tp57577_TGAC_v2_gene21551 Tp57577_TGAC_v2_gene21566 Tp57577_TGAC_v2_gene21591 Tp57577_TGAC_v2_gene21596 Tp57577_TGAC_v2_gene21614 Tp57577_TGAC_v2_gene21635 Tp57577_TGAC_v2_gene21644 Tp57577_TGAC_v2_gene2165 Tp57577_TGAC_v2_gene2166 Tp57577_TGAC_v2_gene21691 Tp57577_TGAC_v2_gene2174 Tp57577_TGAC_v2_gene21747 Tp57577_TGAC_v2_gene21771 Tp57577_TGAC_v2_gene21777 Tp57577_TGAC_v2_gene21786 Tp57577_TGAC_v2_gene218 Tp57577_TGAC_v2_gene21801 Tp57577_TGAC_v2_gene21810 Tp57577_TGAC_v2_gene21829
Tp57577_TGAC_v2_gene21863 Tp57577_TGAC_v2_gene21878 Tp57577_TGAC_v2_gene21897 Tp57577_TGAC_v2_gene21944 Tp57577_TGAC_v2_gene21953 Tp57577_TGAC_v2_gene22009 Tp57577_TGAC_v2_gene22012 Tp57577_TGAC_v2_gene22021 Tp57577_TGAC_v2_gene22030 Tp57577_TGAC_v2_gene22037 Tp57577_TGAC_v2_gene22057 Tp57577_TGAC_v2_gene22059 Tp57577_TGAC_v2_gene22076 Tp57577_TGAC_v2_gene22089 Tp57577_TGAC_v2_gene22099 Tp57577_TGAC_v2_gene22107 Tp57577_TGAC_v2_gene22138 Tp57577_TGAC_v2_gene22145 Tp57577_TGAC_v2_gene22151 Tp57577_TGAC_v2_gene22178 Tp57577_TGAC_v2_gene22184 Tp57577_TGAC_v2_gene22189 Tp57577_TGAC_v2_gene22281 Tp57577_TGAC_v2_gene22326 Tp57577_TGAC_v2_gene2233
Tp57577_TGAC_v2_gene22336 Tp57577_TGAC_v2_gene22341 Tp57577_TGAC_v2_gene22342 Tp57577_TGAC_v2_gene22350 Tp57577_TGAC_v2_gene22353 Tp57577_TGAC_v2_gene22356 Tp57577_TGAC_v2_gene22370 Tp57577_TGAC_v2_gene22378 Tp57577_TGAC_v2_gene2240 Tp57577_TGAC_v2_gene22404 Tp57577_TGAC_v2_gene2242 Tp57577_TGAC_v2_gene22483 Tp57577_TGAC_v2_gene22512 Tp57577_TGAC_v2_gene22548 Tp57577_TGAC_v2_gene22553 Tp57577_TGAC_v2_gene22575 Tp57577_TGAC_v2_gene22602 Tp57577_TGAC_v2_gene22618 Tp57577_TGAC_v2_gene22636 Tp57577_TGAC_v2_gene22647 Tp57577_TGAC_v2_gene22698 Tp57577_TGAC_v2_gene2271 Tp57577_TGAC_v2_gene22728 Tp57577_TGAC_v2_gene2274 Tp57577_TGAC_v2_gene22742
Tp57577_TGAC_v2_gene22767 Tp57577_TGAC_v2_gene22803 Tp57577_TGAC_v2_gene22811 Tp57577_TGAC_v2_gene22825 Tp57577_TGAC_v2_gene22827 Tp57577_TGAC_v2_gene22839 Tp57577_TGAC_v2_gene22845 Tp57577_TGAC_v2_gene22856 Tp57577_TGAC_v2_gene22863 Tp57577_TGAC_v2_gene22866 Tp57577_TGAC_v2_gene22881 Tp57577_TGAC_v2_gene22889 Tp57577_TGAC_v2_gene22895 Tp57577_TGAC_v2_gene22913 Tp57577_TGAC_v2_gene22920 Tp57577_TGAC_v2_gene22929 Tp57577_TGAC_v2_gene22961 Tp57577_TGAC_v2_gene22964 Tp57577_TGAC_v2_gene22975 Tp57577_TGAC_v2_gene22982 Tp57577_TGAC_v2_gene22997 Tp57577_TGAC_v2_gene23013 Tp57577_TGAC_v2_gene23014 Tp57577_TGAC_v2_gene23015 Tp57577_TGAC_v2_gene23024
Tp57577_TGAC_v2_gene23027 Tp57577_TGAC_v2_gene23029 Tp57577_TGAC_v2_gene23040 Tp57577_TGAC_v2_gene23046 Tp57577_TGAC_v2_gene23060 Tp57577_TGAC_v2_gene23082 Tp57577_TGAC_v2_gene23105 Tp57577_TGAC_v2_gene23141 Tp57577_TGAC_v2_gene2322 Tp57577_TGAC_v2_gene23240 Tp57577_TGAC_v2_gene23261 Tp57577_TGAC_v2_gene23263 Tp57577_TGAC_v2_gene23275 Tp57577_TGAC_v2_gene23288 Tp57577_TGAC_v2_gene23311 Tp57577_TGAC_v2_gene23312 Tp57577_TGAC_v2_gene2333 Tp57577_TGAC_v2_gene23331 Tp57577_TGAC_v2_gene23337 Tp57577_TGAC_v2_gene23339 Tp57577_TGAC_v2_gene23351 Tp57577_TGAC_v2_gene23358 Tp57577_TGAC_v2_gene23378 Tp57577_TGAC_v2_gene23385 Tp57577_TGAC_v2_gene23419
Tp57577_TGAC_v2_gene23482 Tp57577_TGAC_v2_gene23519 Tp57577_TGAC_v2_gene23533 Tp57577_TGAC_v2_gene23538 Tp57577_TGAC_v2_gene23541 Tp57577_TGAC_v2_gene23549 Tp57577_TGAC_v2_gene2357 Tp57577_TGAC_v2_gene23585 Tp57577_TGAC_v2_gene23587 Tp57577_TGAC_v2_gene23605 Tp57577_TGAC_v2_gene23644 Tp57577_TGAC_v2_gene23647 Tp57577_TGAC_v2_gene23683 Tp57577_TGAC_v2_gene23716 Tp57577_TGAC_v2_gene23725 Tp57577_TGAC_v2_gene23729 Tp57577_TGAC_v2_gene23739 Tp57577_TGAC_v2_gene23744 Tp57577_TGAC_v2_gene23757 Tp57577_TGAC_v2_gene23767 Tp57577_TGAC_v2_gene23789 Tp57577_TGAC_v2_gene23804 Tp57577_TGAC_v2_gene23830 Tp57577_TGAC_v2_gene23832 Tp57577_TGAC_v2_gene23857
Tp57577_TGAC_v2_gene23871 Tp57577_TGAC_v2_gene23895 Tp57577_TGAC_v2_gene2392 Tp57577_TGAC_v2_gene23927 Tp57577_TGAC_v2_gene23931 Tp57577_TGAC_v2_gene23953 Tp57577_TGAC_v2_gene23960 Tp57577_TGAC_v2_gene23985 Tp57577_TGAC_v2_gene24019 Tp57577_TGAC_v2_gene24047 Tp57577_TGAC_v2_gene2405 Tp57577_TGAC_v2_gene24065 Tp57577_TGAC_v2_gene24071 Tp57577_TGAC_v2_gene24079 Tp57577_TGAC_v2_gene24109 Tp57577_TGAC_v2_gene24126 Tp57577_TGAC_v2_gene24220 Tp57577_TGAC_v2_gene24223 Tp57577_TGAC_v2_gene24311 Tp57577_TGAC_v2_gene24322 Tp57577_TGAC_v2_gene24344 Tp57577_TGAC_v2_gene24380 Tp57577_TGAC_v2_gene24434 Tp57577_TGAC_v2_gene24457 Tp57577_TGAC_v2_gene24471
Tp57577_TGAC_v2_gene24485 Tp57577_TGAC_v2_gene24522 Tp57577_TGAC_v2_gene24565 Tp57577_TGAC_v2_gene24568 Tp57577_TGAC_v2_gene2457 Tp57577_TGAC_v2_gene24586 Tp57577_TGAC_v2_gene24587 Tp57577_TGAC_v2_gene24591 Tp57577_TGAC_v2_gene24597 Tp57577_TGAC_v2_gene2460 Tp57577_TGAC_v2_gene2461 Tp57577_TGAC_v2_gene24654 Tp57577_TGAC_v2_gene24761 Tp57577_TGAC_v2_gene24785 Tp57577_TGAC_v2_gene24811 Tp57577_TGAC_v2_gene24821 Tp57577_TGAC_v2_gene24825 Tp57577_TGAC_v2_gene24858 Tp57577_TGAC_v2_gene24898 Tp57577_TGAC_v2_gene24951 Tp57577_TGAC_v2_gene2496 Tp57577_TGAC_v2_gene24964 Tp57577_TGAC_v2_gene24979 Tp57577_TGAC_v2_gene24996 Tp57577_TGAC_v2_gene24997
Tp57577_TGAC_v2_gene25040 Tp57577_TGAC_v2_gene25044 Tp57577_TGAC_v2_gene25070 Tp57577_TGAC_v2_gene25073 Tp57577_TGAC_v2_gene25084 Tp57577_TGAC_v2_gene25157 Tp57577_TGAC_v2_gene25181 Tp57577_TGAC_v2_gene25185 Tp57577_TGAC_v2_gene25210 Tp57577_TGAC_v2_gene25234 Tp57577_TGAC_v2_gene25238 Tp57577_TGAC_v2_gene25246 Tp57577_TGAC_v2_gene25251 Tp57577_TGAC_v2_gene25260 Tp57577_TGAC_v2_gene25270 Tp57577_TGAC_v2_gene25278 Tp57577_TGAC_v2_gene25295 Tp57577_TGAC_v2_gene25298 Tp57577_TGAC_v2_gene2530 Tp57577_TGAC_v2_gene25314 Tp57577_TGAC_v2_gene25359 Tp57577_TGAC_v2_gene2540 Tp57577_TGAC_v2_gene2543 Tp57577_TGAC_v2_gene2550 Tp57577_TGAC_v2_gene25539
Tp57577_TGAC_v2_gene25546 Tp57577_TGAC_v2_gene25549 Tp57577_TGAC_v2_gene25583 Tp57577_TGAC_v2_gene25610 Tp57577_TGAC_v2_gene25616 Tp57577_TGAC_v2_gene25653 Tp57577_TGAC_v2_gene25665 Tp57577_TGAC_v2_gene25688 Tp57577_TGAC_v2_gene25826 Tp57577_TGAC_v2_gene25832 Tp57577_TGAC_v2_gene25867 Tp57577_TGAC_v2_gene25890 Tp57577_TGAC_v2_gene25891 Tp57577_TGAC_v2_gene25915 Tp57577_TGAC_v2_gene25917 Tp57577_TGAC_v2_gene25922 Tp57577_TGAC_v2_gene25942 Tp57577_TGAC_v2_gene25982 Tp57577_TGAC_v2_gene26025 Tp57577_TGAC_v2_gene26052 Tp57577_TGAC_v2_gene26063 Tp57577_TGAC_v2_gene26074 Tp57577_TGAC_v2_gene26110 Tp57577_TGAC_v2_gene26149 Tp57577_TGAC_v2_gene26164
Tp57577_TGAC_v2_gene26166 Tp57577_TGAC_v2_gene26181 Tp57577_TGAC_v2_gene2621 Tp57577_TGAC_v2_gene26213 Tp57577_TGAC_v2_gene26230 Tp57577_TGAC_v2_gene26293 Tp57577_TGAC_v2_gene26297 Tp57577_TGAC_v2_gene26350 Tp57577_TGAC_v2_gene26355 Tp57577_TGAC_v2_gene26364 Tp57577_TGAC_v2_gene26404 Tp57577_TGAC_v2_gene26412 Tp57577_TGAC_v2_gene26438 Tp57577_TGAC_v2_gene26447 Tp57577_TGAC_v2_gene26451 Tp57577_TGAC_v2_gene26469 Tp57577_TGAC_v2_gene26476 Tp57577_TGAC_v2_gene2651 Tp57577_TGAC_v2_gene26531 Tp57577_TGAC_v2_gene26535 Tp57577_TGAC_v2_gene26576 Tp57577_TGAC_v2_gene26599 Tp57577_TGAC_v2_gene2660 Tp57577_TGAC_v2_gene26600 Tp57577_TGAC_v2_gene26608
Tp57577_TGAC_v2_gene2661 Tp57577_TGAC_v2_gene26629 Tp57577_TGAC_v2_gene26633 Tp57577_TGAC_v2_gene2666 Tp57577_TGAC_v2_gene2668 Tp57577_TGAC_v2_gene26726 Tp57577_TGAC_v2_gene26747 Tp57577_TGAC_v2_gene26755 Tp57577_TGAC_v2_gene26761 Tp57577_TGAC_v2_gene2677 Tp57577_TGAC_v2_gene26786 Tp57577_TGAC_v2_gene26816 Tp57577_TGAC_v2_gene26856 Tp57577_TGAC_v2_gene26905 Tp57577_TGAC_v2_gene26952 Tp57577_TGAC_v2_gene26978 Tp57577_TGAC_v2_gene26985 Tp57577_TGAC_v2_gene26998 Tp57577_TGAC_v2_gene2705 Tp57577_TGAC_v2_gene27051 Tp57577_TGAC_v2_gene27077 Tp57577_TGAC_v2_gene27105 Tp57577_TGAC_v2_gene27119 Tp57577_TGAC_v2_gene27139 Tp57577_TGAC_v2_gene2716
Tp57577_TGAC_v2_gene27219 Tp57577_TGAC_v2_gene27231 Tp57577_TGAC_v2_gene27232 Tp57577_TGAC_v2_gene27238 Tp57577_TGAC_v2_gene27249 Tp57577_TGAC_v2_gene27251 Tp57577_TGAC_v2_gene27256 Tp57577_TGAC_v2_gene27257 Tp57577_TGAC_v2_gene27265 Tp57577_TGAC_v2_gene27295 Tp57577_TGAC_v2_gene27316 Tp57577_TGAC_v2_gene27369 Tp57577_TGAC_v2_gene27388 Tp57577_TGAC_v2_gene27409 Tp57577_TGAC_v2_gene27416 Tp57577_TGAC_v2_gene27417 Tp57577_TGAC_v2_gene27425 Tp57577_TGAC_v2_gene27439 Tp57577_TGAC_v2_gene27441 Tp57577_TGAC_v2_gene27497 Tp57577_TGAC_v2_gene27498 Tp57577_TGAC_v2_gene275 Tp57577_TGAC_v2_gene27512 Tp57577_TGAC_v2_gene27555 Tp57577_TGAC_v2_gene27560
Tp57577_TGAC_v2_gene27569 Tp57577_TGAC_v2_gene27586 Tp57577_TGAC_v2_gene27614 Tp57577_TGAC_v2_gene27642 Tp57577_TGAC_v2_gene27658 Tp57577_TGAC_v2_gene27676 Tp57577_TGAC_v2_gene27691 Tp57577_TGAC_v2_gene27715 Tp57577_TGAC_v2_gene2772 Tp57577_TGAC_v2_gene27746 Tp57577_TGAC_v2_gene27754 Tp57577_TGAC_v2_gene27759 Tp57577_TGAC_v2_gene27762 Tp57577_TGAC_v2_gene27791 Tp57577_TGAC_v2_gene27829 Tp57577_TGAC_v2_gene27833 Tp57577_TGAC_v2_gene27850 Tp57577_TGAC_v2_gene27856 Tp57577_TGAC_v2_gene27885 Tp57577_TGAC_v2_gene27896 Tp57577_TGAC_v2_gene27902 Tp57577_TGAC_v2_gene2792 Tp57577_TGAC_v2_gene27988 Tp57577_TGAC_v2_gene27997 Tp57577_TGAC_v2_gene28
Tp57577_TGAC_v2_gene28002 Tp57577_TGAC_v2_gene28003 Tp57577_TGAC_v2_gene28008 Tp57577_TGAC_v2_gene28060 Tp57577_TGAC_v2_gene28068 Tp57577_TGAC_v2_gene2810 Tp57577_TGAC_v2_gene28138 Tp57577_TGAC_v2_gene28151 Tp57577_TGAC_v2_gene28157 Tp57577_TGAC_v2_gene28174 Tp57577_TGAC_v2_gene28178 Tp57577_TGAC_v2_gene28195 Tp57577_TGAC_v2_gene28197 Tp57577_TGAC_v2_gene28212 Tp57577_TGAC_v2_gene28237 Tp57577_TGAC_v2_gene28254 Tp57577_TGAC_v2_gene28261 Tp57577_TGAC_v2_gene28263 Tp57577_TGAC_v2_gene2827 Tp57577_TGAC_v2_gene283 Tp57577_TGAC_v2_gene28300 Tp57577_TGAC_v2_gene28307 Tp57577_TGAC_v2_gene28334 Tp57577_TGAC_v2_gene28336 Tp57577_TGAC_v2_gene28353
Tp57577_TGAC_v2_gene28356 Tp57577_TGAC_v2_gene28383 Tp57577_TGAC_v2_gene28387 Tp57577_TGAC_v2_gene28399 Tp57577_TGAC_v2_gene284 Tp57577_TGAC_v2_gene28402 Tp57577_TGAC_v2_gene28407 Tp57577_TGAC_v2_gene28410 Tp57577_TGAC_v2_gene28428 Tp57577_TGAC_v2_gene2844 Tp57577_TGAC_v2_gene28453 Tp57577_TGAC_v2_gene28471 Tp57577_TGAC_v2_gene28474 Tp57577_TGAC_v2_gene28483 Tp57577_TGAC_v2_gene28519 Tp57577_TGAC_v2_gene28553 Tp57577_TGAC_v2_gene28587 Tp57577_TGAC_v2_gene28610 Tp57577_TGAC_v2_gene28632 Tp57577_TGAC_v2_gene28649 Tp57577_TGAC_v2_gene28651 Tp57577_TGAC_v2_gene28669 Tp57577_TGAC_v2_gene28701 Tp57577_TGAC_v2_gene28718 Tp57577_TGAC_v2_gene2874
